A KEGG organism pathway
Organism: Eleftheria terrae (Prokaryotes > Bacteria > Betaproteobacteria > Eleftheria)
Projected from a reference pathway through KEGG orthologs, so not all of it need apply to this organism.

[Reactions]
Geranoyl-CoA => 3-(4-Methylpent-3-en-1-yl)pent-2-enedioyl-CoA. ATP + Geranoyl-CoA + HCO3- <=> ADP + Orthophosphate + 3-(4-Methylpent-3-en-1-yl)pent-2-enedioyl-CoA (R03494, EC 6.4.1.5). Catalysed by geranyl-CoA carboxylase alpha subunit: N7L95_01835; geranyl-CoA carboxylase beta subunit: N7L95_01845.
3-Hydroxy-3-(4-methylpent-3-en-1-yl)glutaryl-CoA => 7-Methyl-3-oxo-6-octenoyl-CoA. 3-Hydroxy-3-(4-methylpent-3-en-1-yl)glutaryl-CoA <=> 7-Methyl-3-oxo-6-octenoyl-CoA + Acetate (R08090, EC 4.1.3.4). Catalysed by hydroxymethylglutaryl-CoA lyase: N7L95_10805.
7-Methyl-3-oxo-6-octenoyl-CoA => 5-Methylhex-4-enoyl-CoA. 7-Methyl-3-oxo-6-octenoyl-CoA + CoA <=> 5-Methylhex-4-enoyl-CoA + Acetyl-CoA (R08091, EC 2.3.1.16). Catalysed by acetyl-CoA acyltransferase: N7L95_02410, N7L95_09850.
(2E)-5-Methylhexa-2,4-dienoyl-CoA => 3-Hydroxy-5-methylhex-4-enoyl-CoA. (2E)-5-Methylhexa-2,4-dienoyl-CoA + H2O <=> 3-Hydroxy-5-methylhex-4-enoyl-CoA (R08093, EC 4.2.1.17). Catalysed by enoyl-CoA hydratase: N7L95_09620; 3-hydroxyacyl-CoA dehydrogenase / enoyl-CoA hydratase / 3-hydroxybutyryl-CoA epimerase: N7L95_24730.
3-Hydroxy-5-methylhex-4-enoyl-CoA => 5-Methyl-3-oxo-4-hexenoyl-CoA. 3-Hydroxy-5-methylhex-4-enoyl-CoA + NAD+ <=> 5-Methyl-3-oxo-4-hexenoyl-CoA + NADH + H+ (R08094, EC 1.1.1.35). Catalysed by 3-hydroxyacyl-CoA dehydrogenase / enoyl-CoA hydratase / 3-hydroxybutyryl-CoA epimerase: N7L95_24730.
5-Methyl-3-oxo-4-hexenoyl-CoA => 3-Methylcrotonyl-CoA. 5-Methyl-3-oxo-4-hexenoyl-CoA + CoA <=> 3-Methylcrotonyl-CoA + Acetyl-CoA (R08095, EC 2.3.1.16). Catalysed by acetyl-CoA acyltransferase: N7L95_02410, N7L95_09850.
cis-2-Methyl-5-isopropylhexa-2,5-dienoyl-CoA => 3-Hydroxy-2,6-dimethyl-5-methylene-heptanoyl-CoA. cis-2-Methyl-5-isopropylhexa-2,5-dienoyl-CoA + H2O <=> 3-Hydroxy-2,6-dimethyl-5-methylene-heptanoyl-CoA (R06411, EC 4.2.1.17). Catalysed by enoyl-CoA hydratase: N7L95_09620; 3-hydroxyacyl-CoA dehydrogenase / enoyl-CoA hydratase / 3-hydroxybutyryl-CoA epimerase: N7L95_24730.
trans-2-Methyl-5-isopropylhexa-2,5-dienoyl-CoA => 3-Hydroxy-2,6-dimethyl-5-methylene-heptanoyl-CoA. trans-2-Methyl-5-isopropylhexa-2,5-dienoyl-CoA + H2O <=> 3-Hydroxy-2,6-dimethyl-5-methylene-heptanoyl-CoA (R06412, EC 4.2.1.17). Catalysed by enoyl-CoA hydratase: N7L95_09620; 3-hydroxyacyl-CoA dehydrogenase / enoyl-CoA hydratase / 3-hydroxybutyryl-CoA epimerase: N7L95_24730.
Citronellyl-CoA => Geranoyl-CoA. Citronellyl-CoA + Acceptor <=> Geranoyl-CoA + Reduced acceptor (R08089, EC 1.3.99.-). Catalysed by citronellyl-CoA dehydrogenase: N7L95_01840.

Name of this pathway: Pinene, camphor and geraniol degradation - Eleftheria terrae
KEGG pathway etb00907
Class: Metabolism > Metabolism of terpenoids and polyketides
